Organism: Fragaria vesca
Source: PlantRegMap
Method: promoter scan with the factor's binding motif, no further support

Genes with the motif in their promoter (364):
gene00191-v1.0-hybrid, gene00321-v1.0-hybrid, gene00472-v1.0-hybrid, gene00524-v1.0-hybrid, gene00656-v1.0-hybrid, gene00886-v1.0-hybrid, gene00973-v1.0-hybrid, gene00983-v1.0-hybrid, gene01442-v1.0-hybrid, gene01495-v1.0-hybrid, gene01734-v1.0-hybrid, gene01979-v1.0-hybrid, gene02096-v1.0-hybrid, gene02101-v1.0-hybrid, gene02347-v1.0-hybrid, gene02380-v1.0-hybrid, gene02482-v1.0-hybrid, gene02590-v1.0-hybrid, gene02691-v1.0-hybrid, gene02735-v1.0-hybrid, gene02776-v1.0-hybrid, gene03018-v1.0-hybrid, gene03130-v1.0-hybrid, gene03255-v1.0-hybrid, gene03292-v1.0-hybrid,
gene03546-v1.0-hybrid, gene03550-v1.0-hybrid, gene03664-v1.0-hybrid, gene03667-v1.0-hybrid, gene03935-v1.0-hybrid, gene04246-v1.0-hybrid, gene04298-v1.0-hybrid, gene04767-v1.0-hybrid, gene04776-v1.0-hybrid, gene04983-v1.0-hybrid, gene04998-v1.0-hybrid, gene05042-v1.0-hybrid, gene05117-v1.0-hybrid, gene05162-v1.0-hybrid, gene05229-v1.0-hybrid, gene05346-v1.0-hybrid, gene05348-v1.0-hybrid, gene05402-v1.0-hybrid, gene05418-v1.0-hybrid, gene05419-v1.0-hybrid, gene05425-v1.0-hybrid, gene05478-v1.0-hybrid, gene05507-v1.0-hybrid, gene05584-v1.0-hybrid, gene05846-v1.0-hybrid,
gene05887-v1.0-hybrid, gene06019-v1.0-hybrid, gene06167-v1.0-hybrid, gene06168-v1.0-hybrid, gene06325-v1.0-hybrid, gene06463-v1.0-hybrid, gene06610-v1.0-hybrid, gene06779-v1.0-hybrid, gene07417-v1.0-hybrid, gene07485-v1.0-hybrid, gene07505-v1.0-hybrid, gene07512-v1.0-hybrid, gene07536-v1.0-hybrid, gene07580-v1.0-hybrid, gene07994-v1.0-hybrid, gene08187-v1.0-hybrid, gene08324-v1.0-hybrid, gene08347-v1.0-hybrid, gene08354-v1.0-hybrid, gene08476-v1.0-hybrid, gene08489-v1.0-hybrid, gene08507-v1.0-hybrid, gene08824-v1.0-hybrid, gene08853-v1.0-hybrid, gene09144-v1.0-hybrid,
gene09413-v1.0-hybrid, gene09414-v1.0-hybrid, gene09495-v1.0-hybrid, gene09525-v1.0-hybrid, gene09607-v1.0-hybrid, gene09757-v1.0-hybrid, gene09792-v1.0-hybrid, gene09817-v1.0-hybrid, gene09850-v1.0-hybrid, gene09917-v1.0-hybrid, gene09962-v1.0-hybrid, gene09982-v1.0-hybrid, gene10180-v1.0-hybrid, gene10424-v1.0-hybrid, gene10548-v1.0-hybrid, gene10687-v1.0-hybrid, gene10694-v1.0-hybrid, gene10700-v1.0-hybrid, gene10713-v1.0-hybrid, gene10719-v1.0-hybrid, gene11010-v1.0-hybrid, gene11267-v1.0-hybrid, gene11440-v1.0-hybrid, gene11477-v1.0-hybrid, gene11658-v1.0-hybrid,
gene11856-v1.0-hybrid, gene11884-v1.0-hybrid, gene12038-v1.0-hybrid, gene12153-v1.0-hybrid, gene12226-v1.0-hybrid, gene12227-v1.0-hybrid, gene12237-v1.0-hybrid, gene12248-v1.0-hybrid, gene12389-v1.0-hybrid, gene12396-v1.0-hybrid, gene12509-v1.0-hybrid, gene12529-v1.0-hybrid, gene12637-v1.0-hybrid, gene12692-v1.0-hybrid, gene12726-v1.0-hybrid, gene12760-v1.0-hybrid, gene12781-v1.0-hybrid, gene12837-v1.0-hybrid, gene12887-v1.0-hybrid, gene13005-v1.0-hybrid, gene13034-v1.0-hybrid, gene13060-v1.0-hybrid, gene13100-v1.0-hybrid, gene13370-v1.0-hybrid, gene13372-v1.0-hybrid,
gene13407-v1.0-hybrid, gene13424-v1.0-hybrid, gene13461-v1.0-hybrid, gene13589-v1.0-hybrid, gene13621-v1.0-hybrid, gene13867-v1.0-hybrid, gene13989-v1.0-hybrid, gene13992-v1.0-hybrid, gene14183-v1.0-hybrid, gene14187-v1.0-hybrid, gene14275-v1.0-hybrid, gene14414-v1.0-hybrid, gene14426-v1.0-hybrid, gene14639-v1.0-hybrid, gene14791-v1.0-hybrid, gene14804-v1.0-hybrid, gene14986-v1.0-hybrid, gene15112-v1.0-hybrid, gene15369-v1.0-hybrid, gene15370-v1.0-hybrid, gene15481-v1.0-hybrid, gene15749-v1.0-hybrid, gene15826-v1.0-hybrid, gene15886-v1.0-hybrid, gene15938-v1.0-hybrid,
gene16187-v1.0-hybrid, gene16450-v1.0-hybrid, gene16487-v1.0-hybrid, gene16549-v1.0-hybrid, gene16667-v1.0-hybrid, gene16830-v1.0-hybrid, gene16841-v1.0-hybrid, gene17007-v1.0-hybrid, gene17113-v1.0-hybrid, gene17138-v1.0-hybrid, gene17148-v1.0-hybrid, gene17199-v1.0-hybrid, gene17276-v1.0-hybrid, gene17316-v1.0-hybrid, gene17406-v1.0-hybrid, gene17416-v1.0-hybrid, gene17498-v1.0-hybrid, gene17645-v1.0-hybrid, gene17668-v1.0-hybrid, gene17678-v1.0-hybrid, gene17742-v1.0-hybrid, gene17763-v1.0-hybrid, gene17778-v1.0-hybrid, gene18090-v1.0-hybrid, gene18205-v1.0-hybrid,
gene18362-v1.0-hybrid, gene18426-v1.0-hybrid, gene18576-v1.0-hybrid, gene18682-v1.0-hybrid, gene18743-v1.0-hybrid, gene18830-v1.0-hybrid, gene18849-v1.0-hybrid, gene19049-v1.0-hybrid, gene19075-v1.0-hybrid, gene19213-v1.0-hybrid, gene19274-v1.0-hybrid, gene19289-v1.0-hybrid, gene19386-v1.0-hybrid, gene19819-v1.0-hybrid, gene20024-v1.0-hybrid, gene20025-v1.0-hybrid, gene20077-v1.0-hybrid, gene20220-v1.0-hybrid, gene20340-v1.0-hybrid, gene20506-v1.0-hybrid, gene20521-v1.0-hybrid, gene20586-v1.0-hybrid, gene20653-v1.0-hybrid, gene20654-v1.0-hybrid, gene20678-v1.0-hybrid,
gene20858-v1.0-hybrid, gene21201-v1.0-hybrid, gene21301-v1.0-hybrid, gene21469-v1.0-hybrid, gene21472-v1.0-hybrid, gene21519-v1.0-hybrid, gene21620-v1.0-hybrid, gene21696-v1.0-hybrid, gene21780-v1.0-hybrid, gene21815-v1.0-hybrid, gene22254-v1.0-hybrid, gene22391-v1.0-hybrid, gene22478-v1.0-hybrid, gene22599-v1.0-hybrid, gene22642-v1.0-hybrid, gene22892-v1.0-hybrid, gene22964-v1.0-hybrid, gene23113-v1.0-hybrid, gene23149-v1.0-hybrid, gene23232-v1.0-hybrid, gene23233-v1.0-hybrid, gene23255-v1.0-hybrid, gene23357-v1.0-hybrid, gene23506-v1.0-hybrid, gene23828-v1.0-hybrid,
gene23924-v1.0-hybrid, gene23939-v1.0-hybrid, gene23951-v1.0-hybrid, gene24081-v1.0-hybrid, gene24291-v1.0-hybrid, gene24303-v1.0-hybrid, gene24330-v1.0-hybrid, gene24349-v1.0-hybrid, gene24351-v1.0-hybrid, gene24366-v1.0-hybrid, gene24440-v1.0-hybrid, gene24475-v1.0-hybrid, gene24476-v1.0-hybrid, gene24800-v1.0-hybrid, gene24825-v1.0-hybrid, gene24869-v1.0-hybrid, gene24910-v1.0-hybrid, gene25013-v1.0-hybrid, gene25054-v1.0-hybrid, gene25160-v1.0-hybrid, gene25192-v1.0-hybrid, gene25193-v1.0-hybrid, gene25343-v1.0-hybrid, gene25499-v1.0-hybrid, gene25758-v1.0-hybrid,
gene25896-v1.0-hybrid, gene25911-v1.0-hybrid, gene25914-v1.0-hybrid, gene25932-v1.0-hybrid, gene26106-v1.0-hybrid, gene26115-v1.0-hybrid, gene26153-v1.0-hybrid, gene26162-v1.0-hybrid, gene26270-v1.0-hybrid, gene26414-v1.0-hybrid, gene26442-v1.0-hybrid, gene26721-v1.0-hybrid, gene26887-v1.0-hybrid, gene26888-v1.0-hybrid, gene26911-v1.0-hybrid, gene26954-v1.0-hybrid, gene27002-v1.0-hybrid, gene27003-v1.0-hybrid, gene27071-v1.0-hybrid, gene27090-v1.0-hybrid, gene27103-v1.0-hybrid, gene27221-v1.0-hybrid, gene27228-v1.0-hybrid, gene27274-v1.0-hybrid, gene27443-v1.0-hybrid,
gene27530-v1.0-hybrid, gene27531-v1.0-hybrid, gene27566-v1.0-hybrid, gene27592-v1.0-hybrid, gene27610-v1.0-hybrid, gene27627-v1.0-hybrid, gene27666-v1.0-hybrid, gene27898-v1.0-hybrid, gene27900-v1.0-hybrid, gene27930-v1.0-hybrid, gene27948-v1.0-hybrid, gene28149-v1.0-hybrid, gene28258-v1.0-hybrid, gene28346-v1.0-hybrid, gene28365-v1.0-hybrid, gene28523-v1.0-hybrid, gene28541-v1.0-hybrid, gene28589-v1.0-hybrid, gene28640-v1.0-hybrid, gene28646-v1.0-hybrid, gene28811-v1.0-hybrid, gene28825-v1.0-hybrid, gene28993-v1.0-hybrid, gene29248-v1.0-hybrid, gene29322-v1.0-hybrid,
gene29331-v1.0-hybrid, gene29394-v1.0-hybrid, gene29398-v1.0-hybrid, gene29489-v1.0-hybrid, gene29598-v1.0-hybrid, gene29743-v1.0-hybrid, gene29774-v1.0-hybrid, gene29847-v1.0-hybrid, gene29859-v1.0-hybrid, gene29914-v1.0-hybrid, gene30009-v1.0-hybrid, gene30054-v1.0-hybrid, gene30150-v1.0-hybrid, gene30254-v1.0-hybrid, gene30312-v1.0-hybrid, gene30416-v1.0-hybrid, gene30437-v1.0-hybrid, gene30557-v1.0-hybrid, gene30658-v1.0-hybrid, gene30675-v1.0-hybrid, gene30887-v1.0-hybrid, gene30905-v1.0-hybrid, gene30907-v1.0-hybrid, gene30934-v1.0-hybrid, gene30976-v1.0-hybrid,
gene31081-v1.0-hybrid, gene31117-v1.0-hybrid, gene31118-v1.0-hybrid, gene31119-v1.0-hybrid, gene31330-v1.0-hybrid, gene31449-v1.0-hybrid, gene31505-v1.0-hybrid, gene31588-v1.0-hybrid, gene31753-v1.0-hybrid, gene31773-v1.0-hybrid, gene32148-v1.0-hybrid, gene32240-v1.0-hybrid, gene32362-v1.0-hybrid, gene32548-v1.0-hybrid, gene32553-v1.0-hybrid, gene32560-v1.0-hybrid, gene32618-v1.0-hybrid, gene33818-v1.0-hybrid, gene33823-v1.0-hybrid, gene33883-v1.0-hybrid, gene33983-v1.0-hybrid, gene34183-v1.0-hybrid, gene34191-v1.0-hybrid, gene34233-v1.0-hybrid, gene34252-v1.0-hybrid,
gene34409-v1.0-hybrid, gene34514-v1.0-hybrid, gene34536-v1.0-hybrid, gene34557-v1.0-hybrid, gene34638-v1.0-hybrid, gene34664-v1.0-hybrid, gene34864-v1.0-hybrid, gene34924-v1.0-hybrid, gene35024-v1.0-hybrid, gene35057-v1.0-hybrid, gene35093-v1.0-hybrid, gene35199-v1.0-hybrid, gene35208-v1.0-hybrid, gene35222-v1.0-hybrid

Regulon: gene26880-v1.0-hybrid targets
